Acetyl-CoA biosynthesis in Pseudodesulfovibrio alkaliphilus

Class: Metabolic intermediate biosynthesis. Proteins placed by automatic annotation (unreviewed entries).

Sub-pathway: acetyl-CoA from acetate
Step 1 of 2: acetate kinase (EC 2.7.2.1). Genes: ackA (GKC30_10505, A0A7K1KPP8)
  acetate + ATP = acetyl phosphate + ADP [RHEA:11352]
Step 2 of 2: phosphate acetyltransferase (EC 2.3.1.8). Genes: GKC30_10500 (A0A7K1KPP2)
  acetyl-CoA + phosphate = acetyl phosphate + CoA [RHEA:19521]
